Organism: Sorghum bicolor. PlantSEED functional roles with their genes and reactions; genes were assigned by protein similarity to curated Arabidopsis enzymes.

Pyridoxal reductase (EC 1.1.1.65)
  genes: Sobic.001G193700
  NADP + Pyridoxol <=> NADPH + H+ + Pyridoxal
Pyridoxal kinase (EC 2.7.1.35)
  genes: Sobic.008G156300
  ATP + Pyridoxol <=> ADP + H+ + Pyridoxine phosphate
  ATP + PM <=> ADP + H+ + Pyridoxamine phosphate
  ATP + Pyridoxal <=> ADP + Pyridoxal phosphate + H+
Pyridoxine biosynthesis glutamine amidotransferase, glutaminase subunit (EC 2.4.2.-)
  genes: Sobic.004G028500
  L-Glutamine + ribose-5-phosphate + Glyceraldehyde3-phosphate => 3 H2O + Phosphate + Pyridoxal phosphate + L-Glutamate + H+
Pyridoxine biosynthesis glutamine amidotransferase, synthase subunit (EC 2.4.2.-)
  genes: Sobic.002G005600
  L-Glutamine + ribose-5-phosphate + Glyceraldehyde3-phosphate => 3 H2O + Phosphate + Pyridoxal phosphate + L-Glutamate + H+

PlantSEED subsystem: Pyridoxine (vitamin B6) biosynthesis.
Class: Cofactors
MetaCyc pathways covered: pyridoxal 5'-phosphate salvage I; pyridoxal 5'-phosphate biosynthesis II